Cell division > DNA replication > elongation > single-stranded-DNA binding RPA complex > component RPA1
Manihot esculenta, MapMan bin assignment (MapMan store resource 540)

Identifier: 13.1.3.5.1
Parent bin: Cell division > DNA replication > elongation > single-stranded-DNA binding RPA complex

Genes assigned to this bin (3):
- LOC110604459 (replication protein A 70 kDa DNA-binding subunit A)
- LOC110611807 (replication protein A 70 kDa DNA-binding subunit A)
- LOC110616974 (replication protein A 70 kDa DNA-binding subunit B)
